Exopolysaccharide biosynthesis - Ornithinimicrobium pratense
KEGG pathway serw00543
Organism: Ornithinimicrobium pratense (Prokaryotes > Bacteria > Actinomycetota > Ornithinimicrobium)
The steps and any description are KEGG's general ones. This genome's genes are matched to them by orthology.
Class: Metabolism > Glycan biosynthesis and metabolism

[Genes]
FY030_02995: undecaprenyl/decaprenyl-phosphate alpha-N-acetylglucosaminyl 1-phosphate transferase [K02851; EC 2.7.8.33, 2.7.8.35]
cysE (FY030_13940): serine O-acetyltransferase [K00640; EC 2.3.1.30]
FY030_04045: glycosyltransferase family 2 protein [K16557; EC 2.4.-.-]
